Citrulline biosynthesis

Organism: Oryza longistaminata
Source: Plant Reactome R-OLO-1119495; GO: L-citrulline biosynthetic process (GO:0019240)

Inferred computationally, by protein orthology, from the curated rice pathway; names of forms and residue numbers follow that pathway's proteins.

Part of: Amino acid biosynthesis

Steps, following the curated links (steps without a link are placed after those that make their inputs):

Step 1: Glutaminase
Equation: L-Gln + H2O => L-Glu + NH3
Compartment: cytosol
Catalyst: glutaminase, glutaminase activity (EC 3.5.1.2)
Where:
  L-Gln = L-glutamine zwitterion
  L-Glu = L-glutamate(1-)
  glutaminase = any of KN538719.1_FG017, KN541402.1_FG002
Leads to: step 2

Step 2: glutamate 5-kinase
Equation: L-Glu + ATP => L-glutamate-5-phosphate + ADP
Compartment: cytosol
Catalyst: KN539052.1_FG009, glutamate 5-kinase activity (EC 2.7.2.11)
Where:
  L-glutamate-5-phosphate = L-gamma-glutamyl phosphate
Leads to: step 3

Step 3: glutamate-5-semialdehyde dehydrogenase
Equation: L-glutamate-5-phosphate + NADPH + H+ => L-Glu5S + Pi + NADP+
Compartment: cytosol
Catalyst: KN539052.1_FG009, glutamate-5-semialdehyde dehydrogenase (NADP+) activity (EC 1.2.1.41)
Where:
  L-Glu5S = L-glutamic 5-semialdehyde zwitterion
Leads to: step 4
Leads on, in another pathway, to: ornithine aminotransferase (in Proline biosynthesis V (from arginine))

Step 4: ornithine aminotransferase (L-glutamate-5-semialdehyde to L-ornithine)
Equation: L-Glu + L-Glu5S => L-Orn + 2OG
Compartment: cytosol
Where:
  L-Orn = L-ornithinium(1+)
  2OG = 2-oxoglutarate(2-)
Follows, from another pathway: ornithine carbamoyltransferase (in Proline biosynthesis V (from arginine))

Step 5: ornithine carbamoyltransferase (L-ornithine to L-citrulline)
Equation: L-Orn + CAP => L-Cit + Pi
Compartment: cytosol
Where:
  CAP = carbamoyl phosphate(2-)
  L-Cit = L-citrulline zwitterion
Follows, from another pathway: Synthesis of L-Ornithine catalyzed by acetyltransferase (in Arginine biosynthesis); Synthesis of L-Ornithine catalyzed by deacetylase (in Arginine biosynthesis); ornithine aminotransferase (in Proline biosynthesis V (from arginine))

Genes (3): KN538719.1_FG017, KN539052.1_FG009, KN541402.1_FG002